L-ascorbate biosynthesis in Tenacibaculum aiptasiae

Class: Cofactor biosynthesis. Proteins placed by automatic annotation (unreviewed entries).

Other members. Genes: F7018_00585 (A0A7J5ARZ1)
